# Folate transport and metabolism - Streptomyces viridifaciens
KEGG pathway svr04981
Organism: Streptomyces viridifaciens (Prokaryotes > Bacteria > Actinomycetota > Streptomyces)
Projected from a reference pathway through KEGG orthologs, so not all of it need apply to this organism.
Class: Organismal Systems > Digestive system

[Genes]
* CP971_13740: 5-formyltetrahydrofolate cyclo-ligase [K01934; EC 6.3.3.2]
* CP971_05230: glycine hydroxymethyltransferase [K00600; EC 2.1.2.1]
* CP971_11560: serine hydroxymethyltransferase [K00600; EC 2.1.2.1]
* CP971_11945: serine hydroxymethyltransferase [K00600; EC 2.1.2.1]
* CP971_29495: serine hydroxymethyltransferase [K00600; EC 2.1.2.1]
* CP971_33700: serine hydroxymethyltransferase [K00600; EC 2.1.2.1]
* CP971_04500: homocysteine S-methyltransferase [K00547; EC 2.1.1.10]
* metH (CP971_26445): methionine synthase [K00548; EC 2.1.1.13]
